phospholipid desaturation

Organism: Oropetium thomaeum
Source: OthomaeumCyc enzyme list, placed on PMN pathways by enzyme name (computationally predicted pathway/genome database)

Steps:
1. 1-oleoyl-2-oleoyl-phosphatidylcholine + dioxygen + 2 ferrocytochrome b5 + 2 H+ => 1-linoleoyl-2-oleoyl-phosphatidylcholine + 2 H2O + 2 ferricytochrome b5 (EC 1.14.19.22; RXN-8320)
   no enzyme is linked to this step in the database
2. 1-linoleoyl-2-oleoyl-phosphatidylcholine + dioxygen + 2 ferrocytochrome b5 + 2 H+ => 1-α-linolenoyl-2-oleoyl-phosphatidylcholine + 2 H2O + 2 ferricytochrome b5 (EC 1.14.19.25; RXN-8321)
   no enzyme is linked to this step in the database
3. 1-α-linolenoyl-2-oleoyl-phosphatidylcholine + dioxygen + 2 ferrocytochrome b5 + 2 H+ => 1-α-linolenoyl-2-linoleoyl-phosphatidylcholine + 2 H2O + 2 ferricytochrome b5 (EC 1.14.19.22; RXN-8330)
   no enzyme is linked to this step in the database
4. 1-oleoyl-2-oleoyl-phosphatidylcholine + dioxygen + 2 ferrocytochrome b5 + 2 H+ => 1-oleoyl-2-linoleoyl-phosphatidylcholine + 2 H2O + 2 ferricytochrome b5 (EC 1.14.19.22; RXN-8327)
   no enzyme is linked to this step in the database
5. 1-oleoyl-2-linoleoyl-phosphatidylcholine + dioxygen + 2 ferrocytochrome b5 + 2 H+ => 1-linoleoyl-2-linoleoyl-phosphatidylcholine + 2 H2O + 2 ferricytochrome b5 (EC 1.14.19.22; RXN-8322)
   no enzyme is linked to this step in the database
6. 1-linoleoyl-2-linoleoyl-phosphatidylcholine + dioxygen + 2 ferrocytochrome b5 + 2 H+ => 1-α-linolenoyl-2-linoleoyl-phosphatidylcholine + 2 H2O + 2 ferricytochrome b5 (EC 1.14.19.25; RXN-8323)
   no enzyme is linked to this step in the database
7. 1-α-linolenoyl-2-linoleoyl-phosphatidylcholine + dioxygen + 2 ferrocytochrome b5 + 2 H+ => 1-α-linolenoyl-2-α-linolenoyl-phosphatidylcholine + 2 H2O + 2 ferricytochrome b5 (EC 1.14.19.25; RXN-8331)
   no enzyme is linked to this step in the database
   follows step 3
8. 1-oleoyl-2-linoleoyl-phosphatidylcholine + dioxygen + 2 ferrocytochrome b5 + 2 H+ => 1-oleoyl-2-α-linolenoyl-phosphatidylcholine + 2 H2O + 2 ferricytochrome b5 (EC 1.14.19.25; RXN-8326)
   no enzyme is linked to this step in the database
   follows step 4
9. 1-oleoyl-2-α-linolenoyl-phosphatidylcholine + dioxygen + 2 ferrocytochrome b5 + 2 H+ => 1-linoleoyl-2-α-linolenoyl-phosphatidylcholine + 2 H2O + 2 ferricytochrome b5 (EC 1.14.19.22; RXN-8324)
   no enzyme is linked to this step in the database
10. 1-linoleoyl-2-oleoyl-phosphatidylcholine + dioxygen + 2 ferrocytochrome b5 + 2 H+ => 1-linoleoyl-2-linoleoyl-phosphatidylcholine + 2 H2O + 2 ferricytochrome b5 (EC 1.14.19.22; RXN-8328)
   no enzyme is linked to this step in the database
   follows step 1
11. 1-linoleoyl-2-linoleoyl-phosphatidylcholine + dioxygen + 2 ferrocytochrome b5 + 2 H+ => 1-linoleoyl-2-α-linolenoyl-phosphatidylcholine + 2 H2O + 2 ferricytochrome b5 (EC 1.14.19.25; RXN-8329)
   no enzyme is linked to this step in the database
   follows step 5
12. 1-linoleoyl-2-α-linolenoyl-phosphatidylcholine + dioxygen + 2 ferrocytochrome b5 + 2 H+ => 1-α-linolenoyl-2-α-linolenoyl-phosphatidylcholine + 2 H2O + 2 ferricytochrome b5 (EC 1.14.19.25; RXN-8325)
   no enzyme is linked to this step in the database
   follows step 9
13. 1-oleoyl-2-palmitoyl-phosphatidylglycerol + dioxygen + 2 reduced ferredoxin [iron-sulfur] cluster + 2 H+ => 1-linoleoyl-2-palmitoyl-phosphatidylglycerol + 2 H2O + 2 oxidized ferredoxin [iron-sulfur] cluster (EC 1.14.19.23; RXN-8316)
   enzyme: 1-18:1-2-16:0-phosphatidylglycerol desaturase, encoded by Oropetium_20150105_14062
14. 1-linoleoyl-2-palmitoyl-phosphatidylglycerol + dioxygen + 2 reduced ferredoxin [iron-sulfur] cluster + 2 H+ => 1-α-linolenoyl-2-palmitoyl-phosphatidylglycerol + 2 H2O + 2 oxidized ferredoxin [iron-sulfur] cluster (EC 1.14.19.35; RXN-8317)
   enzyme: 1-18:2-2-16:0-phosphatidylglycerol desaturase, encoded by Oropetium_20150105_14062
15. 1-α-linolenoyl-2-palmitoyl-phosphatidylglycerol + dioxygen + 2 reduced ferredoxin [iron-sulfur] cluster + 2 H+ => 1-α-linolenoyl-2-(3E)-hexadecenoyl-phosphatidylglycerol + 2 H2O + 2 oxidized ferredoxin [iron-sulfur] cluster (EC 1.14.19.43; RXN-8319)
   enzyme: 1-18:3-2-16:0-phosphatidylglycerol desaturase, encoded by Oropetium_20150105_14062
16. 1-oleoyl-2-palmitoyl-phosphatidylglycerol + dioxygen + 2 reduced ferredoxin [iron-sulfur] cluster + 2 H+ => 1-oleoyl-2-(3E)-hexadecenoyl-phosphatidylglycerol + 2 H2O + 2 oxidized ferredoxin [iron-sulfur] cluster (EC 1.14.19.43; RXN-1725)
   enzyme: 1-18:1-2-16:0-phosphatidylglycerol desaturase, encoded by Oropetium_20150105_14062
17. 1-oleoyl-2-(3E)-hexadecenoyl-phosphatidylglycerol + dioxygen + 2 reduced ferredoxin [iron-sulfur] cluster + 2 H+ => 1-linoleoyl-2-(3E)-hexadecenoyl-phosphatidylglycerol + 2 H2O + 2 oxidized ferredoxin [iron-sulfur] cluster (EC 1.14.19.23; RXN-1726)
   no enzyme is linked to this step in the database
18. 1-linoleoyl-2-palmitoyl-phosphatidylglycerol + dioxygen + 2 reduced ferredoxin [iron-sulfur] cluster + 2 H+ => 1-linoleoyl-2-(3E)-hexadecenoyl-phosphatidylglycerol + 2 H2O + 2 oxidized ferredoxin [iron-sulfur] cluster (EC 1.14.19.43; RXN-8318)
   enzyme: 1-18:2-2-16:0-phosphatidylglycerol desaturase, encoded by Oropetium_20150105_14062
   follows step 13
19. 1-linoleoyl-2-(3E)-hexadecenoyl-phosphatidylglycerol + dioxygen + 2 reduced ferredoxin [iron-sulfur] cluster + 2 H+ => 1-α-linolenoyl-2-(3E)-hexadecenoyl-phosphatidylglycerol + 2 H2O + 2 oxidized ferredoxin [iron-sulfur] cluster (EC 1.14.19.35; RXN-1727)
   no enzyme is linked to this step in the database
   follows step 17
20. 1-palmitoyl-2-oleoyl-phosphatidylcholine + dioxygen + 2 ferrocytochrome b5 + 2 H+ => 1-palmitoyl-2-linoleoyl-phosphatidylcholine + 2 H2O + 2 ferricytochrome b5 (EC 1.14.19.22; RXN-8360)
   no enzyme is linked to this step in the database
21. 1-palmitoyl-2-linoleoyl-phosphatidylcholine + dioxygen + 2 ferrocytochrome b5 + 2 H+ => 1-palmitoyl-2-α-linolenoyl-phosphatidylcholine + 2 H2O + 2 ferricytochrome b5 (EC 1.14.19.25; RXN-8361)
   no enzyme is linked to this step in the database

Genes (1): Oropetium_20150105_14062

Identifier: PWY-762
Synonyms: fatty acid desaturation; polyunsaturated phospholipid biosynthesis
Pathway class: Phospholipid Biosynthesis
Evidence in the reference record: experimental
References: PMID 10677432

Summary (from the reference record of this pathway):
Fatty acids constitute a major component of plant membranes in the form of glycerolipids, mainly phosphoglycerolipids and glycosylglycerolipids. The majority of them have C16 or C18 carbon chains and are attached to the sn-1 and sn-2 positions of the glycerol backbone. In Arabidopsis, the major fatty acids are C16:0, C16:1, C16:2, C16:3, C18:1, C18:2, and C18:3. Unsaturated fatty acids are significant to membrane functions such as photosynthesis and cold tolerance. C16:3 and C18:3 together make up more than 90% of the fatty acid content of monogalactosyldiacylglycerol (MGDG), a major glycosylglycerolipid of leaf chloroplast membranes. C18:1 is desaturated from C18:0 in the form of stearoyl-ACP (oleate biosynthesis I (plants)) and is subsequently incorporated into glycerolipids. The rest of the unsaturated fatty acids, C16:1, C16:2, C16:3, C18:2 and C18:3, on the other hand, are desaturated from C16:0 or C18:1 after C16:0 and C18:1 are incorporated into glycerolipids. These latter desaturation processes are catalyzed by membrane-bound fatty acid desaturases, and occur in chloroplasts and ER. Fatty acid desaturation is best studied in Arabidopsis using desaturase mutants. The desaturation of phosphatidylglycerol occurs in the chloroplast, and the desaturation of phosphatidylcholine occurs in the ER. Note that desaturation occurs on both sn-1 and sn-2 acyl chains, and that the order of the desaturation steps on one chain versus the other is not known. Here, all the possible steps are presented.
